A KEGG organism pathway
Organism: Nibribacter ruber (Prokaryotes > Bacteria > Bacteroidota > Nibribacter)
Genes are placed on KEGG's reference pathway by orthology. The organism may not use every step.

## Reaction sequence 1
1. L-Methionine => S-Adenosyl-L-methionine. Orthophosphate + Diphosphate + S-Adenosyl-L-methionine <=> ATP + L-Methionine + H2O (R00177, EC 2.5.1.6). Catalysed by S-adenosylmethionine synthetase: GU926_14950.
2. S-Adenosyl-L-methionine => S-Adenosyl-L-homocysteine. S-Adenosyl-L-methionine + DNA cytosine <=> S-Adenosyl-L-homocysteine + 5-Methylcytosine in DNA (R04858, EC 2.1.1.37). Catalysed by DNA (cytosine-5)-methyltransferase 1: dcm (GU926_12620).
3. S-Adenosyl-L-homocysteine => L-Homocysteine. S-Adenosyl-L-homocysteine + H2O <=> Adenosine + L-Homocysteine (R00192, EC 3.13.2.1). Catalysed by adenosylhomocysteinase: GU926_15180.
4. L-Serine + L-Homocysteine => L-Cystathionine. L-Serine + L-Homocysteine <=> L-Cystathionine + H2O (R01290, EC 4.2.1.22). Catalysed by cystathionine beta-synthase: GU926_08975.

## Reaction sequence 2 (genes listed for only part of it)
1. Tetrahydrofolate <=> 5,10-Methylenetetrahydrofolate. 5,10-Methylenetetrahydrofolate + Glycine + H2O <=> Tetrahydrofolate + L-Serine (R00945, EC 2.1.2.1). Catalysed by glycine hydroxymethyltransferase: GU926_11645.
2. 5,10-Methylenetetrahydrofolate <=> 5,10-Methenyltetrahydrofolate. 5,10-Methylenetetrahydrofolate + NADP+ <=> 5,10-Methenyltetrahydrofolate + NADPH (R01220, EC 1.5.1.5). Catalysed by methylenetetrahydrofolate dehydrogenase (NADP+) / methenyltetrahydrofolate cyclohydrolase: GU926_03235.
3. 5,10-Methenyltetrahydrofolate <=> 10-Formyltetrahydrofolate. 5,10-Methenyltetrahydrofolate + H2O <=> 10-Formyltetrahydrofolate + H+ (R01655, EC 3.5.4.9). Catalysed by methylenetetrahydrofolate dehydrogenase (NADP+) / methenyltetrahydrofolate cyclohydrolase: GU926_03235.
4. 10-Formyltetrahydrofolate <=> Tetrahydrofolate. Reaction R00943. No gene is listed for this step.

## Further reactions
* L-Cystathionine => L-Cysteine. L-Cystathionine + H2O <=> L-Cysteine + Ammonia + 2-Oxobutanoate (R01001, EC 4.4.1.1). Catalysed by cystathionine gamma-lyase: GU926_08090.
* 5-Methyltetrahydrofolate <=> Tetrahydrofolate. 5-Methyltetrahydrofolate + L-Homocysteine <=> Tetrahydrofolate + L-Methionine (R00946, EC 2.1.1.13). Catalysed by 5-methyltetrahydrofolate--homocysteine methyltransferase: metH (GU926_08875).
* Tetrahydrofolate <=> 5,10-Methylenetetrahydrofolate. [Protein]-S8-aminomethyldihydrolipoyllysine + Tetrahydrofolate <=> Dihydrolipoylprotein + 5,10-Methylenetetrahydrofolate + Ammonia (R04125, EC 2.1.2.10). Catalysed by glycine cleavage system T protein (aminomethyltransferase): gcvT (GU926_07680).
* 5,10-Methylenetetrahydrofolate <=> Dihydrofolate. dUMP + 5,10-Methylenetetrahydrofolate <=> Dihydrofolate + dTMP (R02101, EC 2.1.1.45). Catalysed by thymidylate synthase: GU926_02790.
* Dihydrofolate <=> Tetrahydrofolate. Tetrahydrofolate + NAD+ <=> Dihydrofolate + NADH + H+ (R00936, EC 1.5.1.3). Catalysed by dihydrofolate reductase: GU926_05975.
* Dihydrofolate <=> Tetrahydrofolate. Tetrahydrofolate + NADP+ <=> Dihydrofolate + NADPH + H+ (R00939, EC 1.5.1.3). Catalysed by dihydrofolate reductase: GU926_05975.
* 5,10-Methylenetetrahydrofolate => 5-Methyltetrahydrofolate. 5-Methyltetrahydrofolate + NAD+ <=> 5,10-Methylenetetrahydrofolate + NADH + H+ (R07168, EC 1.5.1.54). Catalysed by methylenetetrahydrofolate reductase (NADH): metF (GU926_08880).
* 5,10-Methenyltetrahydrofolate => Folinic acid. Folinic acid <=> 5,10-Methenyltetrahydrofolate + H2O (R02300, EC 2.1.2.10). Catalysed by glycine cleavage system T protein (aminomethyltransferase): gcvT.
* Folinic acid => 5,10-Methenyltetrahydrofolate. ATP + Folinic acid + H+ <=> ADP + Orthophosphate + 5,10-Methenyltetrahydrofolate (R02301, EC 6.3.3.2). Catalysed by 5-formyltetrahydrofolate cyclo-ligase: GU926_14095.
* 5,10-Methenyltetrahydrofolate => Tetrahydrofolate. 5'-Phosphoribosylglycinamide + 5,10-Methenyltetrahydrofolate + H2O <=> 5'-Phosphoribosyl-N-formylglycinamide + Tetrahydrofolate (R04326, EC 2.1.2.2). Catalysed by phosphoribosylglycinamide formyltransferase 1: purN (GU926_08800).
* 10-Formyltetrahydrofolate <=> Tetrahydrofolate. 10-Formyltetrahydrofolate + 5'-Phosphoribosylglycinamide <=> Tetrahydrofolate + 5'-Phosphoribosyl-N-formylglycinamide (R04325, EC 2.1.2.2). Catalysed by phosphoribosylglycinamide formyltransferase 1: purN.
* 10-Formyltetrahydrofolate <=> Tetrahydrofolate. 10-Formyltetrahydrofolate + 1-(5'-Phosphoribosyl)-5-amino-4-imidazolecarboxamide <=> Tetrahydrofolate + 1-(5'-Phosphoribosyl)-5-formamido-4-imidazolecarboxamide (R04560, EC 2.1.2.3). Catalysed by phosphoribosylaminoimidazolecarboxamide formyltransferase / IMP cyclohydrolase: purH (GU926_08795).
* Folate => Tetrahydrofolate. Tetrahydrofolate + 2 NAD+ <=> Folate + 2 NADH + 2 H+ (R00937, EC 1.5.1.3). Catalysed by dihydrofolate reductase: GU926_05975.
* Folate => Tetrahydrofolate. Tetrahydrofolate + 2 NADP+ <=> Folate + 2 NADPH + 2 H+ (R00940, EC 1.5.1.3). Catalysed by dihydrofolate reductase: GU926_05975.
* Folate <=> Dihydrofolate. Dihydrofolate + NAD+ <=> Folate + NADH + H+ (R02235, EC 1.5.1.3). Catalysed by dihydrofolate reductase: GU926_05975.
* Folate <=> Dihydrofolate. Dihydrofolate + NADP+ <=> Folate + NADPH + H+ (R02236, EC 1.5.1.3). Catalysed by dihydrofolate reductase: GU926_05975.

## Other genes on the map
* gcvH (GU926_09695): glycine cleavage system protein GcvH [K02437]
* lpdA (GU926_10335): dihydrolipoyl dehydrogenase [K00382; EC 1.8.1.4]
* gcvP (GU926_10445): aminomethyl-transferring glycine dehydrogenase [K00281; EC 1.4.4.2]
* lpdA (GU926_17700): dihydrolipoyl dehydrogenase [K00382; EC 1.8.1.4]

## Compounds on the reference map, across all species
ATP; S-Adenosyl-L-methionine; S-Adenosyl-L-homocysteine; Glycine; L-Serine; L-Methionine; L-Cysteine; Tetrahydrofolate; Choline; 5,10-Methylenetetrahydrofolate; L-Homocysteine; Adenosine; Sarcosine; 10-Formyltetrahydrofolate; dTMP; dUMP; Dihydrofolate; 5-Methyltetrahydrofolate; 5,10-Methenyltetrahydrofolate; Folate; Betaine aldehyde; 5-Formiminotetrahydrofolate; Betaine; N,N-Dimethylglycine; L-Cystathionine; Folinic acid

The pathway described above: One carbon pool by folate - Nibribacter ruber
KEGG pathway nib00670
Class: Metabolism > Metabolism of cofactors and vitamins

## Modules complete in this genome
* Tetrahydrofolate biosynthesis, GTP => THF (M00126)
* Methionine degradation (M00035)
* Cysteine biosynthesis, homocysteine + serine => cysteine (M00338)
* Glycine cleavage system (M00621)

## Related pathways
* Glycine, serine and threonine metabolism; Cysteine and methionine metabolism; Folate biosynthesis
